Organism: Prauserella shujinwangii. Proteins placed by automatic annotation (unreviewed entries).

Sub-pathway: ppGpp from GTP
Step 1 of 2: GTP diphosphokinase (EC 2.7.6.5). Genes: B0I33_108292 (A0A2T0LRS5)
  GTP + ATP = guanosine 3'-diphosphate 5'-triphosphate + AMP [RHEA:22088]

Pathway: ppGpp biosynthesis (purine metabolism) in Prauserella shujinwangii.
